AMP biosynthesis via de novo pathway in Loktanella fryxellensis

Class: Purine metabolism. Proteins placed by automatic annotation (unreviewed entries).

Sub-pathway: AMP from IMP
Step 1 of 2: adenylosuccinate synthase (EC 6.3.4.4). Genes: purA (SAMN04488003_11122, A0A1H8ELI1)
  IMP + L-aspartate + GTP = N(6)-(1,2-dicarboxyethyl)-AMP + GDP + phosphate + 2 H(+) [RHEA:15753]
Step 2 of 2: adenylosuccinate lyase (EC 4.3.2.2). Genes: SAMN04488003_101150 (A0A1H7YFV6)
  (2S)-2-[5-amino-1-(5-phospho-beta-D-ribosyl)imidazole-4-carboxamido]succinate = 5-amino-1-(5-phospho-beta-D-ribosyl)imidazole-4-carboxamide + fumarate [RHEA:23920]
  N(6)-(1,2-dicarboxyethyl)-AMP = fumarate + AMP [RHEA:16853]
